Molybdopterin biosynthesis in Amorphotheca resinae ATCC 22711

Class: Cofactor biosynthesis. Proteins placed by automatic annotation (unreviewed entries).

Member: molybdopterin synthase (EC 2.8.1.12). Genes: cnxH (M430DRAFT_107595, A0A2T3AUY0)
  2 [molybdopterin-synthase sulfur-carrier protein]-C-terminal-Gly-aminoethanethioate + cyclic pyranopterin phosphate + H2O = molybdopterin + 2 [molybdopterin-synthase sulfur-carrier protein]-C-terminal Gly-Gly + 2 H(+) [RHEA:26333]
Member: molybdopterin molybdotransferase (EC 2.10.1.1); molybdopterin adenylyltransferase (EC 2.7.7.75). Genes: M430DRAFT_19587 (A0A2T3AZM4)
  adenylyl-molybdopterin + molybdate = Mo-molybdopterin + AMP + H(+) [RHEA:35047]
  molybdopterin + ATP + H(+) = adenylyl-molybdopterin + diphosphate [RHEA:31331]
Member: molybdopterin-synthase adenylyltransferase (EC 2.7.7.80); molybdopterin synthase sulfurtransferase (EC 2.8.1.11). Genes: uba4 (M430DRAFT_93215, A0A2T3BE23)
  [molybdopterin-synthase sulfur-carrier protein]-C-terminal Gly-Gly + ATP + H(+) = [molybdopterin-synthase sulfur-carrier protein]-C-terminal Gly-Gly-AMP + diphosphate [RHEA:43616]
  [molybdopterin-synthase sulfur-carrier protein]-C-terminal Gly-Gly-AMP + S-sulfanyl-L-cysteinyl-[cysteine desulfurase] + AH2 = [molybdopterin-synthase sulfur-carrier protein]-C-terminal-Gly-aminoethanethioate + L-cysteinyl-[cysteine desulfurase] + A + AMP + 2 H(+) [RHEA:48612]
Member: cyclic pyranopterin monophosphate synthase (EC 4.6.1.17); GTP 3',8-cyclase (EC 4.1.99.22). Genes: M430DRAFT_41323 (A0A2T3B760)
  (8S)-3',8-cyclo-7,8-dihydroguanosine 5'-triphosphate = cyclic pyranopterin phosphate + diphosphate [RHEA:49580]
  GTP + AH2 + S-adenosyl-L-methionine = (8S)-3',8-cyclo-7,8-dihydroguanosine 5'-triphosphate + 5'-deoxyadenosine + L-methionine + A + H(+) [RHEA:49576]
Other members. Genes: cnxG (M430DRAFT_160724, A0A2T3BEW5)
